EMBL GEMs Grimontia indica AK16: Folate Metabolism
Organism: Grimontia indica AK16
9 reactions and 6 genes.
The model file names no subsystems; reactions are grouped by the subsystem or pathway that their identifiers have in BiGG, VMH, KEGG or MetaCyc, so a group may be only a fragment of its pathway.

1. Glycolaldehyde dehydrogenase (GCALDD), EC 1.2.1.21
   Glycolaldehyde + H2O + Nicotinamide adenine dinucleotide -> Glycolate + 2 H+ + Nicotinamide adenine dinucleotide - reduced  (cytosol)

2. Methylenetetrahydrofolate dehydrogenase (NADP) (MTHFD), EC 1.5.1.5
   5,10-Methylenetetrahydrofolate + Nicotinamide adenine dinucleotide phosphate <-> 5,10-Methenyltetrahydrofolate + Nicotinamide adenine dinucleotide phosphate - reduced  (cytosol)
   Genes: WP_002535569.1

3. Methenyltetrahydrofolate cyclohydrolase (MTHFC), EC 3.5.4.9
   H2O + 5,10-Methenyltetrahydrofolate <-> 10-Formyltetrahydrofolate + H+  (cytosol)
   Genes: WP_002535569.1 or WP_002539901.1

4. Formyltetrahydrofolate deformylase (FTHFD), EC 3.5.1.10
   10-Formyltetrahydrofolate + H2O -> Formate + H+ + 5,6,7,8-Tetrahydrofolate  (cytosol)
   Genes: WP_002539547.1

5. Formate-tetrahydrofolate ligase (FTHFLi), EC 6.3.4.3
   ATP + Formate + 5,6,7,8-Tetrahydrofolate -> 10-Formyltetrahydrofolate + ADP + Phosphate  (cytosol)
   Genes: WP_002539901.1

6. Tetrahydrofolate aminomethyltransferase (THFAT), EC 2.1.2.10
   H2O + 5,10-Methenyltetrahydrofolate -> 5-Formyltetrahydrofolate + H+  (cytosol)
   Genes: WP_002536991.1

7. Aminomethyltransferase (FOMETRi), EC 2.1.2.10
   5-Formyltetrahydrofolate + H+ -> H2O + 5,10-Methenyltetrahydrofolate  (cytosol)
   Genes: WP_002537570.1

8. 5,10-methylenetetrahydrofolate reductase (NADH) (MTHFR2), EC 1.5.1.20
   2 H+ + 5,10-Methylenetetrahydrofolate + Nicotinamide adenine dinucleotide - reduced -> 5-Methyltetrahydrofolate + Nicotinamide adenine dinucleotide  (cytosol)
   Genes: WP_002535250.1

9. 5,10-methylenetetrahydrofolate reductase (NADH) (MTHFR2_1), EC 1.5.1.20
   H+ + 5,10-Methylenetetrahydrofolate + Nicotinamide adenine dinucleotide - reduced -> 5-Methyltetrahydrofolate + Nicotinamide adenine dinucleotide  (cytosol)
   Genes: WP_002535250.1